Galactose metabolism in Rhodophyticola porphyridii

Class: Carbohydrate metabolism. Proteins placed by automatic annotation (unreviewed entries).

Member: UDP-glucose 4-epimerase (EC 5.1.3.2). Genes: galE (D9R08_08030, A0A3L9Y244)
  UDP-alpha-D-glucose = UDP-alpha-D-galactose [RHEA:22168]
